Organism: Celeribacter halophilus. Proteins placed by automatic annotation (unreviewed entries).

Sub-pathway: malonyl-CoA from acetyl-CoA
Step 1 of 1: biotin carboxylase (EC 6.3.4.14). Genes: SAMN04488138_102287 (A0A1I3PCP9)
  N(6)-biotinyl-L-lysyl-[protein] + hydrogencarbonate + ATP = N(6)-carboxybiotinyl-L-lysyl-[protein] + ADP + phosphate + H(+) [RHEA:13501]
Step 1 of 1: acetyl-CoA carboxytransferase (EC 2.1.3.15). Genes: accD (SAMN04488138_107111, A0A1I3SZD7), accA (SAMN04488138_1173, A0A1I3VPK2)
  N(6)-carboxybiotinyl-L-lysyl-[protein] + acetyl-CoA = N(6)-biotinyl-L-lysyl-[protein] + malonyl-CoA [RHEA:54728]

Pathway: malonyl-CoA biosynthesis (lipid metabolism) in Celeribacter halophilus.
